UDP-N-acetyl-alpha-D-glucosamine biosynthesis in Thermodesulfovibrio aggregans

Class: Nucleotide-sugar biosynthesis. Proteins placed by automatic annotation (unreviewed entries).

Sub-pathway: UDP-N-acetyl-alpha-D-glucosamine from N-acetyl-alpha-D-glucosamine 1-phosphate
Step 1 of 1: UDP-N-acetylglucosamine diphosphorylase (EC 2.7.7.23); glucosamine-1-phosphate N-acetyltransferase (EC 2.3.1.157). Genes: glmU (TAGGR_1847, A0A0U9I9L2)
  N-acetyl-alpha-D-glucosamine 1-phosphate + UTP + H(+) = UDP-N-acetyl-alpha-D-glucosamine + diphosphate [RHEA:13509]
  alpha-D-glucosamine 1-phosphate + acetyl-CoA = N-acetyl-alpha-D-glucosamine 1-phosphate + CoA + H(+) [RHEA:13725]
